Organism: Sorghum bicolor
Source: MapMan bin assignment (PLAZA 5.0)

D-arabinose-5-phosphate isomerase (1):
- LOC8074658 (probable arabinose 5-phosphate isomerase)

Synthase (1):
LOC110429722

Synthetase (1):
- LOC8063591 (3-deoxy-manno-octulosonate cytidylyltransferase)

MapMan bin: Cell wall organisation > pectin > rhamnogalacturonan II > biosynthesis > 2-keto-3-deoxymanno-octulosonic acid (KDO) biosynthesis
Identifier: 21.3.3.1.2
Parent bin: Cell wall organisation > pectin > rhamnogalacturonan II > biosynthesis
Child terms with annotated genes: Cell wall organisation > pectin > rhamnogalacturonan II > biosynthesis > 2-keto-3-deoxymanno-octulosonic acid (KDO) biosynthesis > D-arabinose-5-phosphate isomerase (1); Cell wall organisation > pectin > rhamnogalacturonan II > biosynthesis > 2-keto-3-deoxymanno-octulosonic acid (KDO) biosynthesis > KDO-8-phosphate synthase (1); Cell wall organisation > pectin > rhamnogalacturonan II > biosynthesis > 2-keto-3-deoxymanno-octulosonic acid (KDO) biosynthesis > CMP-KDO synthetase (1)
